Amino acids and related molecules in Nitrospira japonica
Subsystem of EMBL GEMs Nitrospira japonica, a genome-scale metabolic model of Nitrospira japonica. It holds 6 reactions and 4 genes.
The model file names no subsystems; reactions are grouped by the subsystem or pathway that their identifiers have in BiGG, VMH, KEGG or MetaCyc, so a group may be only a fragment of its pathway.

reaction | equation | compartment | EC | gene rule | PMID
OCBT_1: Ornithine carbamoyltransferase | Carbamoyl phosphate + L Ornithine <-> L-Citrulline + H+ + Phosphate | cytosol | 2.1.3.3 | WP_080886190.1 | -
PRAMPC_1: Phosphoribosyl AMP cyclohydrolase | H+ + H2O + 1-(5-Phosphoribosyl)-AMP -> 1-(5-Phosphoribosyl)-5-[(5-phosphoribosylamino)methylideneamino]imidazole-4-carboxamide | cytosol | 3.5.4.19 | WP_080887824.1 | -
HSTPTr: Histidinol phosphate transaminase | L-Glutamate + 3-(Imidazol-4-yl)-2-oxopropyl phosphate -> 2-Oxoglutarate + H+ + L-Histidinol phosphate | cytosol | 2.6.1.9 | WP_080886149.1 | -
ORNTA_1: Ornithine transaminase | 2-Oxoglutarate + L Ornithine -> L-Glutamate + L-Glutamate 5-semialdehyde | cytosol | 2.6.1.13 | - | -
METSR_S1: L methionine S oxide reductase  trdrd | Reduced thioredoxin + L Methionine S oxide -> H2O + L-Methionine + Oxidized thioredoxin | cytosol | 1.8.4.13, 1.8.4.14 | WP_080885725.1 | -
METSR_S2: L methionine S oxide reductase  H2O2 | Hydrogen peroxide + L-Methionine -> H2O + L Methionine S oxide | cytosol | - | WP_080885725.1 | -

Genes: WP_080886149.1, WP_080885725.1, WP_080886190.1, WP_080887824.1